Organism: Natranaerovirga hydrolytica. Proteins placed by automatic annotation (unreviewed entries).

Member: D-alanine--D-alanine ligase (EC 6.3.2.4). Genes: ddl (EDC19_1485, A0A4R1MPP8), ddl (EDC19_0418, A0A4R1MZL0)
  2 D-alanine + ATP = D-alanyl-D-alanine + ADP + phosphate + H(+) [RHEA:11224]
Member: UDP-N-acetylmuramate dehydrogenase (EC 1.3.1.98). Genes: murB (EDC19_1676, A0A4R1MU24)
  UDP-N-acetyl-alpha-D-muramate + NADP(+) = UDP-N-acetyl-3-O-(1-carboxyvinyl)-alpha-D-glucosamine + NADPH + H(+) [RHEA:12248]
Member: glutamate racemase (EC 5.1.1.3). Genes: murI (EDC19_1486, A0A4R1MLA6)
  L-glutamate = D-glutamate [RHEA:12813]
Member: UDP-N-acetylmuramoyl-L-alanine--D-glutamate ligase (EC 6.3.2.9). Genes: murD (EDC19_0268, A0A4R1MXD6)
  UDP-N-acetyl-alpha-D-muramoyl-L-alanine + D-glutamate + ATP = UDP-N-acetyl-alpha-D-muramoyl-L-alanyl-D-glutamate + ADP + phosphate + H(+) [RHEA:16429]
Member: UDP-N-acetylglucosamine 1-carboxyvinyltransferase (EC 2.5.1.7). Genes: murA (EDC19_1362, A0A4R1MPD9), murA (EDC19_0270, A0A4R1MX81)
  phosphoenolpyruvate + UDP-N-acetyl-alpha-D-glucosamine = UDP-N-acetyl-3-O-(1-carboxyvinyl)-alpha-D-glucosamine + phosphate [RHEA:18681]
Member: UDP-N-acetylmuramate--L-alanine ligase (EC 6.3.2.8). Genes: murC (EDC19_2723, A0A4V2PZ03)
  UDP-N-acetyl-alpha-D-muramate + L-alanine + ATP = UDP-N-acetyl-alpha-D-muramoyl-L-alanine + ADP + phosphate + H(+) [RHEA:23372]
Member: UDP-N-acetylmuramoyl-L-alanyl-D-glutamate--2,6-diaminopimelate ligase (EC 6.3.2.13). Genes: murE (EDC19_0265, A0A4R1N5H4)
  UDP-N-acetyl-alpha-D-muramoyl-L-alanyl-D-glutamate + meso-2,6-diaminopimelate + ATP = UDP-N-acetyl-alpha-D-muramoyl-L-alanyl-gamma-D-glutamyl-meso-2,6-diaminopimelate + ADP + phosphate + H(+) [RHEA:23676]
Member: peptidoglycan glycosyltransferase (EC 2.4.99.28). Genes: EDC19_2170 (A0A4R1MJ51)
  [GlcNAc-(1->4)-Mur2Ac(oyl-L-Ala-gamma-D-Glu-L-Lys-D-Ala-D-Ala)](n)-di-trans,octa-cis-undecaprenyl diphosphate + beta-D-GlcNAc-(1->4)-Mur2Ac(oyl-L-Ala-gamma-D-Glu-L-Lys-D-Ala-D-Ala)-di-trans,octa-cis-undecaprenyl diphosphate = [GlcNAc-(1->4)-Mur2Ac(oyl-L-Ala-gamma-D-Glu-L-Lys-D-Ala-D-Ala)](n+1)-di-trans,octa-cis-undecaprenyl diphosphate + di-trans,octa-cis-undecaprenyl diphosphate + H(+) [RHEA:23708]
Member: UDP-N-acetylmuramoyl-tripeptide--D-alanyl-D-alanine ligase (EC 6.3.2.10). Genes: murF (EDC19_0266, A0A4R1N1J2)
  D-alanyl-D-alanine + UDP-N-acetyl-alpha-D-muramoyl-L-alanyl-gamma-D-glutamyl-meso-2,6-diaminopimelate + ATP = UDP-N-acetyl-alpha-D-muramoyl-L-alanyl-gamma-D-glutamyl-meso-2,6-diaminopimeloyl-D-alanyl-D-alanine + ADP + phosphate + H(+) [RHEA:28374]
Member: phospho-N-acetylmuramoyl-pentapeptide-transferase (EC 2.7.8.13). Genes: mraY (EDC19_0267, A0A4R1MXM6)
  UDP-N-acetyl-alpha-D-muramoyl-L-alanyl-gamma-D-glutamyl-meso-2,6-diaminopimeloyl-D-alanyl-D-alanine + di-trans,octa-cis-undecaprenyl phosphate = di-trans,octa-cis-undecaprenyl diphospho-N-acetyl-alpha-D-muramoyl-L-alanyl-D-glutamyl-meso-2,6-diaminopimeloyl-D-alanyl-D-alanine + UMP [RHEA:28386]
Member: undecaprenyldiphospho-muramoylpentapeptide beta-N-acetylglucosaminyltransferase (EC 2.4.1.227). Genes: murG (EDC19_1301, A0A4R1MT42)
  di-trans,octa-cis-undecaprenyl diphospho-N-acetyl-alpha-D-muramoyl-L-alanyl-D-glutamyl-meso-2,6-diaminopimeloyl-D-alanyl-D-alanine + UDP-N-acetyl-alpha-D-glucosamine = di-trans,octa-cis-undecaprenyl diphospho-[N-acetyl-alpha-D-glucosaminyl-(1->4)]-N-acetyl-alpha-D-muramoyl-L-alanyl-D-glutamyl-meso-2,6-diaminopimeloyl-D-alanyl-D-alanine + UDP + H(+) [RHEA:31227]
Other members. Genes: EDC19_2431 (A0A4R1M9G6), murE (EDC19_1363, A0A4R1ML03), EDC19_0381 (A0A4R1MXX8), EDC19_0907 (A0A4R1MZ88), EDC19_0386 (A0A4R1MZE4)

Pathway: peptidoglycan biosynthesis (cell wall biogenesis) in Natranaerovirga hydrolytica.
